# TYROBP
Organism: Equus caballus

Ligands in cell-cell communication lists:
- LOC100066617: listed by ConnectomeDB2025; inferred from the human pair; PMID 26943817